Tricarboxylic acid cycle in Halosimplex carlsbadense 2-9-1

Class: Carbohydrate metabolism. Proteins placed by automatic annotation (unreviewed entries).

Sub-pathway: (S)-malate from fumarate
Step 1 of 1: fumarate hydratase (EC 4.2.1.2). Genes: fumC (C475_05960, M0CW59)
  (S)-malate = fumarate + H2O [RHEA:12460]

Sub-pathway: isocitrate from oxaloacetate
Step 1 of 2: citrate synthase (unknown stereospecificity) (EC 2.3.3.16); citrate (Si)-synthase (EC 2.3.3.1). Genes: C475_04301 (M0D1T9)
  oxaloacetate + acetyl-CoA + H2O = citrate + CoA + H(+) [RHEA:16845]

Sub-pathway: succinate from succinyl-CoA (ligase route)
Step 1 of 1: succinate--CoA ligase (ADP-forming) (EC 6.2.1.5); succinate--CoA ligase (GDP-forming) (EC 6.2.1.4). Genes: sucC (C475_18173, M0CGP6), sucD (C475_18178, M0CGS2)
  succinate + ATP + CoA = succinyl-CoA + ADP + phosphate [RHEA:17661]
  GTP + succinate + CoA = succinyl-CoA + GDP + phosphate [RHEA:22120]
